Organism: Pseudomonas meliae. Proteins placed by automatic annotation (unreviewed entries).

Member: acyl phosphate:glycerol-3-phosphate acyltransferase (EC 2.3.1.275). Genes: plsY (ALO64_00032, A0A0P9VVB8)
  an acyl phosphate + sn-glycerol 3-phosphate = a 1-acyl-sn-glycero-3-phosphate + phosphate [RHEA:34075]
Member: phosphate acyltransferase (EC 2.3.1.274). Genes: plsX (ALO64_01833, A0A0P9TX49)
  a fatty acyl-[ACP] + phosphate = an acyl phosphate + holo-[ACP] [RHEA:42292]

Pathway: phospholipid metabolism (lipid metabolism) in Pseudomonas meliae.
